# Pinene, camphor and geraniol degradation - Okeanomitos corallinicola
KEGG pathway ocf00907
Organism: Okeanomitos corallinicola (Prokaryotes > Bacteria > Cyanobacteriota > Okeanomitos)
Derived from the reference map by orthology, which does not show that the pathway is active here.
Only part of this genome's gene assignments is listed here.
Class: Metabolism > Metabolism of terpenoids and polyketides

[Reactions]
- Geraniol => Geranial. Geraniol + NADP+ <=> Geranial + NADPH + H+ (R03581, EC 1.1.1.183). Catalysed by alcohol/geraniol dehydrogenase (NADP+): WJM97_03115.
- Nerol => cis-Citral. Nerol + NADP+ <=> cis-Citral + NADPH + H+ (R08083, EC 1.1.1.183). Catalysed by alcohol/geraniol dehydrogenase (NADP+): WJM97_03115.
